One subsystem of EMBL GEMs Lactobacillus fructivorans ATCC 27394, a genome-scale metabolic model of Lactobacillus fructivorans ATCC 27394: 3 reactions and 2 genes.
The model file names no subsystems; reactions are grouped by the subsystem or pathway that their identifiers have in BiGG, VMH, KEGG or MetaCyc, so a group may be only a fragment of its pathway.

reaction | equation | compartment | EC | gene rule | PMID
D-serine dehydrogenase | Nicotinamide adenine dinucleotide phosphate + D-Serine ⇌ 2-Aminomalonate semialdehyde + H+ + Nicotinamide adenine dinucleotide phosphate - reduced | cytosol | - | - | -
L-serine dehydrogenase | Nicotinamide adenine dinucleotide phosphate + L-Serine ⇌ 2-Aminomalonate semialdehyde + H+ + Nicotinamide adenine dinucleotide phosphate - reduced | cytosol | 1.1.1.276 | WP_010022120.1 | -
Glycerate kinase | ATP + (R)-Glycerate → D-Glycerate 2-phosphate + ADP + H+ | cytosol | 2.7.1.31 | WP_056998151.1 | -

Subsystem: Glycine and Serine Metabolism